Lysine metabolism in Extibacter muris DSM 28560
Subsystem of AGORA2 Extibacter muris DSM 28560, a genome-scale metabolic model of Extibacter muris DSM 28560, version 2.01. It holds 6 reactions and 7 genes.

reaction | equation | compartment | EC | gene rule | PMID
N-acetyl-L,L-diaminopimelate deacetylase | H2O + N6-Acetyl-LL-2,6-diaminoheptanedioate ⇌ LL-2,6-Diaminoheptanedioate + Acetate | cytosol | 3.5.1.47 | Extibacter_muris_DSM_28560__.RAST.CDS.1867 | -
L,L-diaminopimelate aminotransferase | LL-2,6-Diaminoheptanedioate + 2-Oxoglutarate ⇌ L-glutamate + H2O + H+ + 2,3,4,5-Tetrahydrodipicolinate | cytosol | 2.6.1.83 | Extibacter_muris_DSM_28560__.RAST.CDS.2342 | -
diaminopimelate epimerase | LL-2,6-Diaminoheptanedioate ⇌ meso-2,6-Diaminoheptanedioate | cytosol | 5.1.1.7 | Extibacter_muris_DSM_28560__.RAST.CDS.2341 or Extibacter_muris_DSM_28560__.RAST.CDS.2491 | -
diaminopimelate decarboxylase | meso-2,6-Diaminoheptanedioate + H+ → CO2 + L-lysine | cytosol | 4.1.1.20 | Extibacter_muris_DSM_28560__.RAST.CDS.2009 or Extibacter_muris_DSM_28560__.RAST.CDS.2042 | -
Lysine 2,3-aminomutase (EC 5.4.3.2) | L-lysine ⇌ (3S)-3,6-Diaminohexanoate | cytosol | 5.4.3.2 | Extibacter_muris_DSM_28560__.RAST.CDS.2306 | -
L-2-Amino-6-oxopimelate conversion to 2,3,4,5-Tetrahydrodipicolinate (spontaneous) | L-2-Amino-6-oxopimelate → H2O + H+ + 2,3,4,5-Tetrahydrodipicolinate | cytosol | - | - | -